nonaprenyl diphosphate biosynthesis II

Organism: Sorghum bicolor
Source: SorghumBicolorCyc table of 20230103 (computationally predicted pathway/genome database)

Identifier: PWY-6520
Synonyms: solanesyl diphosphate biosynthesis; solanesyl pyrophosphate biosynthesis
Pathway class: Polyprenyl Biosynthesis
Linked pathways: (2E,6E)-farnesyl diphosphate -> trans, trans-farnesyl diphosphate biosynthesis
Evidence in the reference record: computational

Summary (from the reference record of this pathway):
Isoprenoids are among the most diverse and widely distributed natural compounds. They include both essential products (sterols, quinones, prenylated proteins, chlorophylls) and secondary metabolites (plant terpenoids and hormones) [PMID 15024605]. In this pathway all-trans-geranyl-geranyl diphosphate and multiple units of isopentenyl diphosphate (IPP) undergo a series of polymerizations to form a polyisoprenoid chain of nine units, known as all-trans-nonaprenyl diphosphate or solanesyl diphosphate. In most organisms, the enzyme that adds the isoprenyl units to form all-trans-nonaprenyl diphosphate prefers geranyl diphosphate, as described in nonaprenyl diphosphate biosynthesis I. However, the enzymes found in Arabidopsis thaliana were shown to prefer all-trans-geranyl-geranyl diphosphate [PMID 12437513]. Additional isoprenoid units are added to a maximal length that is determined by the specific synthase. Most organisms generate polyprenyl chains of predominantly one length. Once completed, the polyprenyl chain is incorporated into other molecules, such as quinones. However, the enzyme that attaches the polyprenyl chain to the quinone precursor molecule does not have a preference towards a particular length. Thus, the length of the polyprenyl chain in the mature quinone molecule is determined by the predominant polyprenyl diphosphate synthase enzyme of the organism. Quinones with nine isoprenyl units in the side chains are very common. They are the predominant form of plastoquinones, found in green plants and cyanobacteria, and are the major quinones in some large Gram-negative and Gram-positive genera, including the Pseudomonads and the Streptococci. Nine-isoprenyl quinones are also found in many animals, including the rat. Arabidopsis thaliana col possesses two alleles of solanesyl diphosphate synthases - SPS2 supplies the precursor of the plastoquinone side-chain, while SPS1 contributes to the biosynthesis of the ubiquinone side-chain [PMID 15784989]. A third view of the pathway (PWY-5805-ARA) shows FPP as the starting compound and explicitly depicts the intermediate compounds.

Steps:
1. geranylgeranyl diphosphate + 5 3-methylbut-3-en-1-yl diphosphate => all-trans-nonaprenyl diphosphate + 5 diphosphate (EC 2.5.1.85; RXN-11486)
   enzyme: geranylgeranyl-diphosphate all-trans-nonaprenyl diphosphate synthase, encoded by Sobic.009G246400

Genes (1): Sobic.009G246400
